One subsystem of EMBL GEMs Streptomyces catenulae NRRL B 2342, a genome-scale metabolic model of Streptomyces catenulae NRRL B 2342: 12 reactions and 17 genes.
The model file names no subsystems; reactions are grouped by the subsystem or pathway that their identifiers have in BiGG, VMH, KEGG or MetaCyc, so a group may be only a fragment of its pathway.

- Cys-Gly + H2O => L-Cysteine + Glycine in the cytosol. Alanyl aminopeptidase (cys-gly) (EC 3.4.13.18), encoded by WP_030281886.1 or WP_030283952.1.
- O-Acetyl-L-serine + Reduced thioredoxin + Thiosulfate <=> Acetate + L-Cysteine + H+ + Sulfite + Oxidized thioredoxin in the cytosol. Cysteine synthase  Thiosulfate (EC 2.5.1.47, 2.5.1.49, 4.2.99.8), encoded by WP_030286097.1.
- L-Cysteine + H2O => Hydrogen sulfide + Ammonium + Pyruvate in the cytosol. Cysteine Desulfhydrase (EC 4.4.1.8), encoded by WP_078653975.1.
- O-Acetyl-L-serine + Hydrogen sulfide => Acetate + L-Cysteine + H+ in the cytosol. Cysteine synthase (EC 2.5.1.65), encoded by WP_030278957.1 or WP_030281478.1 or WP_030282009.1 or WP_030283360.1 or WP_030286097.1.
- 2-Oxoglutarate + L-Cysteine <=> L-Glutamate + Mercaptopyruvate in the cytosol. Cysteine transaminase (EC 2.6.1.3), encoded by WP_030287195.1.
- O-Acetyl-L-serine + Hydrogen sulfide => Acetate + L-Cysteine in the cytosol. Cysteine synthase (EC 2.5.1.47, 2.5.1.65), encoded by WP_030286097.1.
- ATP + GTP + H2O + Sulfate => Adenosine 5'-phosphosulfate + GDP + Phosphate + Diphosphate in the cytosol. Sulfate adenyltransferase (EC 2.7.7.4), encoded by WP_030283459.1 or (WP_030280035.1 and WP_030280037.1).
- Adenosine 5'-phosphosulfate + ATP => ADP + H+ + 3'-Phosphoadenylyl sulfate in the cytosol. Adenylyl-sulfate kinase (EC 2.7.1.25), encoded by WP_030280044.1 or (WP_030280035.1 and WP_030280037.1).
- 3'-Phosphoadenylyl sulfate + Reduced thioredoxin => 2 H+ + Adenosine 3',5'-bisphosphate + Sulfite + Oxidized thioredoxin in the cytosol. Phosphoadenylyl-sulfate reductase (thioredoxin) (EC 1.8.4.8), encoded by WP_030280047.1 or WP_030280646.1 or WP_030286841.1.
- H2O + Adenosine 3',5'-bisphosphate => AMP + Phosphate in the cytosol. 3',5'-bisphosphate nucleotidase (EC 3.1.3.7), no gene assigned.
- 2 Reduced glutathione + S-Sulfo-L-cysteine => L-Cysteine + Oxidized glutathione + H+ + Sulfite in the cytosol. S-sulfo-L-cysteine sulfite lyase, no gene assigned.
- Acetyl-CoA + L-Serine <=> O-Acetyl-L-serine + CoA in the cytosol. Serine O-acetyltransferase (EC 2.3.1.30), encoded by WP_030282991.1.

Subsystem: Cysteine Metabolism